One subsystem of AGORA2 Raoultella ornithinolytica 2 156 04 S1 C1, a genome-scale metabolic model of Raoultella ornithinolytica 2 156 04 S1 C1, version 2.01: 21 reactions and 29 genes.

1. 3-hydroxycinnamate hydroxylase, EC 1.14.13.-
   3-hydroxycinnamic acid + proton + Nicotinamide adenine dinucleotide - reduced + O2 => 2,3-dihydroxicinnamic acid + Water + Nicotinamide adenine dinucleotide  (cytosol)
   Genes: AB00_RS11690
   MetaNetX MNXR156

2. 3-(3-hydroxy-phenyl)propionate hydroxylase, EC 1.14.13.-
   3-(3-hydroxy-phenyl)propionate + proton + Nicotinamide adenine dinucleotide - reduced + O2 => 3-(2,3-Dihydroxyphenyl)propanoate + Water + Nicotinamide adenine dinucleotide  (cytosol)
   Genes: AB00_RS11690
   MetaNetX MNXR162

3. 3-deoxy-D-arabino-heptulosonate 7-phosphate synthetase, EC 4.1.2.15
   D-Erythrose 4-phosphate + Water + Phosphoenolpyruvate => 2-Dehydro-3-deoxy-D-arabino-heptonate 7-phosphate + hydrogenphosphate  (cytosol)
   Genes: unknown gene and (AB00_RS19615 or AB00_RS11550 or AB00_RS08465) and unknown gene
   MetaNetX MNXR1486

4. 3-dehydroquinate synthase, EC 4.2.3.4
   2-Dehydro-3-deoxy-D-arabino-heptonate 7-phosphate => 3-Dehydroquinate + hydrogenphosphate  (cytosol)
   Genes: AB00_RS04495
   MetaNetX MNXR1594

5. 3-dehydroquinate dehydratase, irreversible, EC 4.2.1.10
   3-Dehydroquinate => 3-Dehydroshikimate + Water  (cytosol)
   Genes: AB00_RS23710 or AB00_RS04975
   MetaNetX MNXR55233

6. shikimate dehydrogenase, EC 1.1.1.25
   3-Dehydroshikimate + proton + Nicotinamide adenine dinucleotide phosphate - reduced <=> Nicotinamide adenine dinucleotide phosphate + Shikimate  (cytosol)
   Genes: (AB00_RS21515 or AB00_RS04870 or AB00_RS11660) or AB00_RS01420
   MetaNetX MNXR55917

7. shikimate kinase, EC 2.7.1.71
   ATP + Shikimate => ADP + proton + Shikimate 5-phosphate  (cytosol)
   Genes: AB00_RS04490 or AB00_RS21795
   MetaNetX MNXR4842

8. 3-phosphoshikimate 1-carboxyvinyltransferase, EC 2.5.1.19
   Phosphoenolpyruvate + Shikimate 5-phosphate <=> 5-O-(1-Carboxyvinyl)-3-phosphoshikimate + hydrogenphosphate  (cytosol)
   Genes: AB00_RS18750
   MetaNetX MNXR4464

9. chorismate synthase, EC 4.2.3.5
   5-O-(1-Carboxyvinyl)-3-phosphoshikimate => chorismate + hydrogenphosphate  (cytosol)
   Genes: AB00_RS09475
   MetaNetX MNXR1160

10. 2-hydroxy-6-ketonona-2,4-dienedioic acid hydrolase, EC 3.7.1.-
   Water + 2-Hydroxy-6-oxonona-2,4-diene-1,9-dioate => proton + 2-Oxopent-4-enoate + Succinate  (cytosol)
   Genes: AB00_RS11700
   MetaNetX MNXR71753

11. 2-oxopent-4-enoate hydratase, EC 4.2.1.80
   Water + 2-Oxopent-4-enoate => 4-Hydroxy-2-oxopentanoate  (cytosol)
   Genes: AB00_RS11705
   MetaNetX MNXR69594

12. 4-hydroxy-2-oxopentanoate aldolase, EC 4.1.3.39
   4-Hydroxy-2-oxopentanoate => Acetaldehyde + Pyruvate  (cytosol)
   Genes: AB00_RS11715
   MetaNetX MNXR2997

13. 2-hydroxy-6-ketononotrienedioate hydrolase, EC 3.7.1.14
   Water + 2-hydroxy-6-ketononatrienedioate => Fumarate + proton + 2-Oxopent-4-enoate  (cytosol)
   Genes: AB00_RS11700
   MetaNetX MNXR79300

14. L-arogenate:2-oxoglutarate aminotransferase, EC 2.6.1.57
   L-Arogenate + Oxaloacetate <=> L-aspartate + Prephenate  (cytosol)
   Genes: AB00_RS01240
   MetaNetX MNXR8691

15. prephenate dehydratase, EC 4.2.1.51
   proton + Prephenate => Carbon dioxide + Water + keto-phenylpyruvate  (cytosol)
   Genes: AB00_RS08480 or AB00_RS08165
   MetaNetX MNXR4404

16. Phenylalanine Transaminase, EC 2.6.1.1, 2.6.1.42, 2.6.1.5, 2.6.1.57, 2.6.1.58, 2.6.1.9
   2-Oxoglutarate + L-phenylalanine <=> L-glutamate + keto-phenylpyruvate  (cytosol)
   Genes: AB00_RS01240 or (unknown gene and AB00_RS10685) or AB00_RS20970
   Rhea 25155; KEGG R00694; MetaNetX MNXR102631

17. Phenylpyruvate:Oxygen Oxidoreductase (Hydroxylating, Decarboxylating), EC 1.13.11.27
   O2 + keto-phenylpyruvate => 2-Hydroxyphenylacetate + Carbon dioxide  (cytosol)
   Genes: AB00_RS11655 or AB00_RS11650
   Rhea 31110; KEGG R01372; MetaNetX MNXR103126

18. Melilotate 3-monooxygenase, EC 1.14.13.4
   proton + Melilotate + Nicotinamide adenine dinucleotide - reduced + O2 => 3-(2,3-Dihydroxyphenyl)propanoate + Water + Nicotinamide adenine dinucleotide  (cytosol)
   Genes: AB00_RS11690
   MetaNetX MNXR7422

19. Quinate:pyrroloquinoline-quinone 5-oxidoreductase, EC 1.1.99.25
   Pyrroloquinoline-quinone + Quinate => 3-Dehydroquinate + Reduced pyrroloquinoline-quinone  (cytosol)
   Genes: AB00_RS12065 or AB00_RS15115
   MetaNetX MNXR84091

20. Phenylacetaldehyde:NAD+ Oxidoreductase Phenylalanine Metabolism Styrene Degradation, EC 1.2.1.5
   Water + Nicotinamide adenine dinucleotide + phenylacetaldehyde => 2 proton + Nicotinamide adenine dinucleotide - reduced + phenylacetate  (cytosol)
   Genes: AB00_RS15385
   MetaNetX MNXR652

21. Phenylacetate Coenzyme A Ligase, EC 6.2.1.30
   ATP + Coenzyme A + phenylacetate => AMP + phenylacetyl-CoA(4-) + Diphosphate  (cytosol)
   Genes: AB00_RS15305
   Rhea 20959; KEGG R02539; MetaNetX MNXR102315

Genes: AB00_RS11690, AB00_RS09475, AB00_RS19615, AB00_RS11550, AB00_RS08465, AB00_RS04495, AB00_RS23710, AB00_RS04975, AB00_RS11700, AB00_RS11715, AB00_RS01240, AB00_RS11705, AB00_RS15305, AB00_RS10685, AB00_RS20970, AB00_RS08480, AB00_RS08165, AB00_RS11655, AB00_RS11650, AB00_RS18750, AB00_RS12065, AB00_RS15115, AB00_RS21515, AB00_RS04870, AB00_RS11660, AB00_RS01420, AB00_RS04490, AB00_RS21795, AB00_RS15385

Subsystem: Phenylalanine metabolism